A KEGG organism pathway
Organism: Burkholderia pseudomallei 1710b (Prokaryotes > Bacteria > Betaproteobacteria > Burkholderia)
Genes are placed on KEGG's reference pathway by orthology. The organism may not use every step.

Reactions:
- L-Glutamate => L-Glutamyl 5-phosphate. ATP + L-Glutamate <=> ADP + L-Glutamyl 5-phosphate (R00239, EC 2.7.2.11). Catalysed by glutamate 5-kinase: proB (BURPS1710b_3521).
- L-Glutamyl 5-phosphate => L-Glutamate 5-semialdehyde. L-Glutamate 5-semialdehyde + Orthophosphate + NADP+ <=> L-Glutamyl 5-phosphate + NADPH + H+ (R03313, EC 1.2.1.41). Catalysed by glutamate-5-semialdehyde dehydrogenase: proA (BURPS1710b_3447).

Compounds on the reference map, across all species:
CoA; L-Glutamate; Malonyl-CoA; L-Cysteine; L-Proline; Pantetheine; Pantetheine 4'-phosphate; L-Glutamate 5-semialdehyde; L-Glutamyl 5-phosphate; (S)-1-Pyrroline-5-carboxylate; Thienamycin; (5R)-Carbapen-2-em-3-carboxylate; Epithienamycin E; (2S,5S)-trans-Carboxymethylproline; (3S,5S)-Carbapenam-3-carboxylic acid; 8-Dehydroxythienamycin; Northienamycin; OA-6129 B1; OA-6129 B2; N-Acetylthienamycin; Epithienamycin F; OA-6129 A; OA-6129 C; MM 4550; Deacetylepithienamycin F; C20817; C20818; C20819; 2,3-Dihydrothienamycin; C20821; C20822; C20823

The pathway described above: Carbapenem biosynthesis - Burkholderia pseudomallei 1710b
KEGG pathway bpm00332
Class: Metabolism > Biosynthesis of other secondary metabolites

Carbapenems are broad-spectrum beta-lactam antibiotics, which are often considered as the antibiotics of last resort. A naturally occurring carbapenem, thienamycin, was first discovered in Streptomyces cattleya. This diagram shows how a simple carbapenem, carbapenem-3-carboxylate, is synthesized from malonyl-CoA and pyrroline-5-carboxylate. For structurally complex carbapenems, such as thienamycin, olivanic acid, epi-thienamycin and carbapenems of the OA-6129 group, uncertainty remains about the mechanism and timing for the inversion of the C-5 carbapenam bridgehead, the desaturation of the C-2/C-3 bond and the attachment of the C-2 and C-6 side chains.

Related pathways:
- Arginine and proline metabolism
